A KEGG organism pathway
Organism: Acetivibrio clariflavus (Prokaryotes > Bacteria > Clostridia > Acetivibrio)
Projected from a reference pathway through KEGG orthologs, so not all of it need apply to this organism.

[Reaction sequence 1 (genes listed for only part of it)]
(1) D-Glucose 1-phosphate => UDP-glucose. UTP + D-Glucose 1-phosphate <=> Diphosphate + UDP-glucose (R00289, EC 2.7.7.9). Catalysed by UTP--glucose-1-phosphate uridylyltransferase: Clocl_4130.
(2) UDP-glucose => Amylose. Reaction R00292. No gene is listed for this step.
(3) From the substrate of step 1: D-Glucose 1-phosphate => ADP-glucose. ATP + D-Glucose 1-phosphate <=> Diphosphate + ADP-glucose (R00948, EC 2.7.7.27). Catalysed by glucose-1-phosphate adenylyltransferase: Clocl_2870, Clocl_2871.
(4) ADP-glucose => Amylose. ADP-glucose + Amylose <=> ADP + Amylose (R02421, EC 2.4.1.21). Catalysed by starch synthase: Clocl_1073, Clocl_2252.
(5) Amylose <=> Starch (R02110, EC 2.4.1.18). Catalysed by 1,4-alpha-glucan branching enzyme: Clocl_3394.

[Reaction sequence 2]
(1) Starch => D-Glucose 1-phosphate. Starch + Orthophosphate <=> Amylose + D-Glucose 1-phosphate (R02111, EC 2.4.1.1). Catalysed by glycogen phosphorylase: Clocl_3100.
(2) D-Glucose 1-phosphate <=> D-Glucose 6-phosphate (R08639, EC 5.4.2.2). Catalysed by phosphoglucomutase: Clocl_2234.

[Further reactions]
  D-Glucose => D-Glucose 6-phosphate. ATP + D-Glucose <=> ADP + D-Glucose 6-phosphate (R00299, EC 2.7.1.2). Catalysed by glucokinase: Clocl_3057, Clocl_3860.
  D-Glucose 6-phosphate <=> D-Fructose 6-phosphate (R00771, EC 5.3.1.9). Catalysed by glucose-6-phosphate isomerase: Clocl_1322.
  Cellobiose => D-Glucose. Cellobiose + H2O <=> 2 D-Glucose (R00306, EC 3.2.1.21). Catalysed by beta-glucosidase: Clocl_2040, Clocl_2223; beta-glucosidase: Clocl_3244.
  Cellobiose => D-Glucose 1-phosphate + D-Glucose. Cellobiose + Orthophosphate <=> D-Glucose 1-phosphate + D-Glucose (R00952, EC 2.4.1.20). Catalysed by cellobiose phosphorylase: Clocl_0464, Clocl_0465.
  Cellulose => Cellodextrin. Cellulose + H2O <=> Cellulose + Cellodextrin (R11307, EC 3.2.1.4). Catalysed by endoglucanase: Clocl_0350, Clocl_1056, Clocl_1122, Clocl_1566, Clocl_1567, Clocl_1806, Clocl_1864, Clocl_1975, Clocl_1981, Clocl_2225, Clocl_3001, Clocl_3029, Clocl_3038, Clocl_3253, Clocl_3255, Clocl_3917, Clocl_3932.
  Cellodextrin => Cellobiose + D-Glucose. Cellodextrin + (n-2) H2O <=> (n-2) D-Glucose + Cellobiose (R02887, EC 3.2.1.21). Catalysed by beta-glucosidase: Clocl_2040, Clocl_2223; beta-glucosidase: Clocl_3244.
  Cellodextrin <=> Cellobiose (R11308, EC 3.2.1.4). Catalysed by endoglucanase: Clocl_0350, Clocl_1056, Clocl_1122, Clocl_1566, Clocl_1567, Clocl_1806, Clocl_1864, Clocl_1975, Clocl_1981, Clocl_2225, Clocl_3001, Clocl_3029, Clocl_3038, Clocl_3253, Clocl_3255, Clocl_3917, Clocl_3932.
  Starch => D-Glucose. Starch + H2O <=> D-Glucose + Starch (R01790, EC 3.2.1.3). Catalysed by glucoamylase: Clocl_0563.
  Starch <=> Dextrin + Maltose (R02112, EC 3.2.1.133). Catalysed by cyclomaltodextrinase / maltogenic alpha-amylase / neopullulanase: Clocl_2020.
  Dextrin => D-Glucose. Dextrin + H2O <=> D-Glucose + Dextrin (R01791, EC 3.2.1.3). Catalysed by glucoamylase: Clocl_0563.
  Cyclomaltodextrin => Maltodextrin. Cyclomaltodextrin + H2O <=> Maltodextrin (R03122, EC 3.2.1.54). Catalysed by cyclomaltodextrinase / maltogenic alpha-amylase / neopullulanase: Clocl_2020.
  Maltodextrin => Maltose. Maltodextrin + H2O <=> Maltose (R11262, EC 3.2.1.133). Catalysed by cyclomaltodextrinase / maltogenic alpha-amylase / neopullulanase: Clocl_2020.
  D-Fructose => D-Fructose 6-phosphate. ATP + D-Fructose <=> ADP + D-Fructose 6-phosphate (R00760, EC 2.7.1.4). Catalysed by fructokinase: Clocl_1827.
  beta-D-Glucoside => D-Glucose. beta-D-Glucoside + H2O <=> D-Glucose + ROH (R03527, EC 3.2.1.21). Catalysed by beta-glucosidase: Clocl_2040, Clocl_2223; beta-glucosidase: Clocl_3244.

The pathway described above: Starch and sucrose metabolism - Acetivibrio clariflavus
KEGG pathway ccl00500
Class: Metabolism > Carbohydrate metabolism

[Modules complete in this genome]
  Glycogen biosynthesis, glucose-1P => glycogen/starch (M00854)
